Pathway: Flagellar assembly - Pseudomonas hormoni
KEGG pathway phom02040
Organism: Pseudomonas hormoni (Prokaryotes > Bacteria > other Gammaproteobacteria > Pseudomonas)
Derived from the reference map by orthology, which does not show that the pathway is active here.
Only part of this genome's gene assignments is listed here.
Class: Cellular Processes > Cell motility

Genes:
  flgA (KJF94_19355): flagellar basal body P-ring formation protein FlgA [K02386]
  flgB (KJF94_19340): flagellar basal-body rod protein FlgB [K02387]
  flgC (KJF94_19335): flagellar basal-body rod protein FlgC [K02388]
  flgD (KJF94_19330): flagellar basal-body rod modification protein FlgD [K02389]
  flgE (KJF94_19325): flagellar hook protein FlgE [K02390]
  flgG (KJF94_04505): flagellar basal-body rod protein FlgG [K02392]
  flgH (KJF94_04510): flagellar L-ring protein FlgH [K02393]
  flgJ (KJF94_04520): peptidoglycan hydrolase FlgJ [K02395]
  flgK (KJF94_04525): flagellar hook-associated protein 1 [K02396]
  flgM (KJF94_19360): flagellar biosynthesis anti-sigma factor FlgM [K02398]
  flgN (KJF94_19365): flagellar biosynthesis protein FlgN [K02399]
  flhA (KJF94_04730): flagellar biosynthesis protein FlhA [K02400]
  flhB (KJF94_04725): flagellar biosynthesis protein FlhB [K02401]
  KJF94_04745: RNA polymerase sigma factor FliA [K02405]
  KJF94_04600: flagellin FliC [K02406]
  fliD (KJF94_04610): flagellar hook-associated protein 2 [K02407]
  fliE (KJF94_04640): flagellar hook-basal body complex protein FliE [K02408]
  fliF (KJF94_04645): flagellar M-ring protein FliF [K02409]
  fliG (KJF94_04650): flagellar motor switch protein FliG [K02410]
  fliH (KJF94_04655): flagellar assembly protein FliH [K02411]
  fliI (KJF94_04660): flagellar protein export ATPase FliI [K02412; EC 7.4.2.8]
  fliJ (KJF94_04665): flagellar protein FliJ [K02413]
  fliL (KJF94_04690): flagellar protein FliL [K02415]
  fliL (KJF94_25325): flagellar protein FliL [K02415]
  fliM (KJF94_04695): flagellar motor switch protein FliM [K02416]
  fliN (KJF94_04700): flagellar motor switch protein FliN [K02417]
  fliO (KJF94_04705): flagellar biosynthetic protein FliO [K02418]
  fliP (KJF94_04710): flagellar type III secretion system pore protein FliP [K02419]
  fliQ (KJF94_04715): flagellar biosynthesis protein FliQ [K02420]
  fliR (KJF94_04720): flagellar type III secretion system protein FliR [K02421]
  fliS (KJF94_04615): flagellar secretion chaperone FliS [K02422]
  KJF94_04770: flagellar motor protein [K02556]
  motA (KJF94_29190): flagellar motor stator protein MotA [K02556]
  motD (KJF94_04775): chemotaxis protein MotB [K02557]
  motB (KJF94_29195): chemotaxis protein MotB [K02557]
  rpoD (KJF94_23930): RNA polymerase primary sigma factor [K03086]
  KJF94_01105: RNA polymerase factor sigma-54 [K03092]
  KJF94_04625: sigma-54 dependent transcriptional regulator [K10941]
  KJF94_04635: sigma-54 dependent transcriptional regulator [K10943]
